IMP biosynthesis via salvage pathway in Olsenella porci

Class: Purine metabolism. Proteins placed by automatic annotation (unreviewed entries).

Sub-pathway: IMP from hypoxanthine
Step 1 of 1: hypoxanthine phosphoribosyltransferase (EC 2.4.2.8). Genes: hpt (FYJ68_00180, A0A6N7XNJ1)
  GMP + diphosphate = guanine + 5-phospho-alpha-D-ribose 1-diphosphate [RHEA:25424]
  IMP + diphosphate = hypoxanthine + 5-phospho-alpha-D-ribose 1-diphosphate [RHEA:17973]
